EMBL GEMs Streptoalloteichus hindustanus DSM 44523: Glycolysis
Organism: Streptoalloteichus hindustanus DSM 44523
3 reactions and 2 genes.
The model file names no subsystems; reactions are grouped by the subsystem or pathway that their identifiers have in BiGG, VMH, KEGG or MetaCyc, so a group may be only a fragment of its pathway.

1. Dehydrogluconokinase, EC 2.7.1.13
   ATP + 2 H+ + 2-Dehydro-D-gluconate -> ADP + 6-Phospho-2-dehydro-D-gluconate  (cytosol)
   Genes: WP_083959903.1

2. Phosphogluconate 2 dehydrogenase, EC 1.1.1.43
   NADPH + 6-Phospho-2-dehydro-D-gluconate <-> 6-Phospho-D-gluconate + 2 H+ + NADP+  (cytosol)
   Genes: WP_083959291.1

3. GADktpp, EC 1.1.99.3
   FAD [cytosol] + D-Gluconate [periplasm] <-> FADH2 [cytosol] + 2-Dehydro-D-gluconate [periplasm]